AGORA2 Propionibacterium sp HGH0353: Reactions with no subsystem
Organism: Propionibacterium sp HGH0353
4 reactions and 2 genes.

- R-6-Hydroxywarfarin Glucuronate + H2O -> R-6-Hydroxywarfarin + D-glucuronate + 2 H+ in the cytoplasm. R-6-Hydroxywarfarin Glucuronate beta-glucuronidase, encoded by 1203571.3.1119_56.peg or 1203571.3.1120_56.peg.
- R-7-Hydroxy Warfarin Glucuronate + H2O -> R-7-Hydroxywarfarin + D-glucuronate + 2 H+ in the cytoplasm. R-7-Hydroxy Warfarin Glucuronate beta-glucuronidase, encoded by 1203571.3.1119_56.peg or 1203571.3.1120_56.peg.
- R-8-Hydroxywarfarin Glucuronate + H2O -> R-8-Hydroxywarfarin + D-glucuronate + 2 H+ in the cytoplasm. R-8-Hydroxywarfarin Glucuronate beta-glucuronidase, encoded by 1203571.3.1119_56.peg or 1203571.3.1120_56.peg.
- 0.0030965 10-Formyltetrahydrofolate + 0.0030965 2-Demethylmenaquinone 8 + 0.0030965 5-Methyltetrahydrofolate + 0.0030965 acyl carrier protein + 0.025011 Peptidoglycan polymer (n subunits) + 0.0030965 Adenosylcobalamin + 0.42793 L-alanine + 0.0030965 S-Adenosyl-L-methionine + 0.2467 L-arginine + 0.20083 L-asparagine + 0.20083 L-aspartate + 40.1102 ATP + 0.0030965 calcium(2+) + 0.0030965 Chloride + 0.010648 cardiolipin (tetraoctadecanoyl, n-C18:0) + 0.010648 cardiolipin (14-methyl-hexadecanoyl, anteiso-C17) + 0.010648 cardiolipin (15-methyl-hexadecanoyl, iso-C17) + 0.0030965 CoA + 0.0030965 Co2+ + 0.084104 CTP + 0.0030965 Cu2+ + 0.076147 L-cysteine + 0.011661 dATP + 0.020375 dCTP + 0.020375 dGTP + DNA replication + 0.011661 dTTP + 0.0030965 FAD + 0.0030965 Fe2+ + 0.0030965 Fe3+ + 0.21909 L-glutamine + 0.21909 L-glutamate + 0.50987 Glycine + 0.001806 glycerol teichoic acid (n=45), linked, unsubstituted + 0.001806 glycerol teichoic acid (n=45), linked, D-ala substituted + 0.001806 glycerol teichoic acid (n=45), linked, glucose substituted + 0.0030965 Reduced glutathione + 0.13541 GTP + 35.5403 H2O + 0.079264 L-histidine + 0.2418 L-isoleucine + 0.0030965 potassium + 0.37539 L-leucine + 0.28544 L-lysine + 0.1278 L-methionine + 0.0030965 magnesium + 0.0030965 Mn2+ + 0.0030965 Menaquinone 8 + 0.0030965 NAD+ + 0.0030965 NADP+ + 0.010648 phosphatidylethanolamine (dioctadecanoyl, n-C18:0) + 0.010648 Phosphatidylethanolamine (14-methyl-hexadecanoyl, anteiso-C17) + 0.010648 Phosphatidylethanolamine (15-methyl-hexadecanoyl, iso-C17) + 0.010648 Phosphatidylglycerol (dioctadecanoyl, n-C18:0) + 0.010648 Phosphatidylglycerol (14-methyl-hexadecanoyl, anteiso-C17) + 0.010648 Phosphatidylglycerol (15-methyl-hexadecanoyl, iso-C17) + 0.15452 L-phenylalanine + 0.0030965 Protoheme + 0.18435 L-proline + Protein biosynthesis + 0.0030965 Putrescine + 0.0030965 Pyridoxal 5-phosphate + 0.0030965 Ubiquinone-8 + 0.0030965 Riboflavin + RNA transcription + 0.17946 L-serine + 0.0030965 Siroheme + 0.0030965 sulfate + 0.0030965 Spermidine + 0.001885 minor teichoic acid (acetylgalactosamine glucose phosphate, n=30) + 0.0030965 5,6,7,8-Tetrahydrofolate + 0.0030965 Thiamine diphosphate + 0.21107 L-threonine + 0.047202 L-tryptophan + 0.12068 L-tyrosine + 0.025011 Undecaprenyl diphosphate + 0.090832 UTP + 0.35223 L-valine + 0.0030965 Zinc -> 0.025011 Peptidoglycan polymer (n-1 subunits) + 40 ADP + 0.0030965 apoprotein + Produced biomass + 0.0030965 Cobinamide + 0.0030965 5,6-Dimethylbenzimidazole + 40 H+ + 39.9969 phosphate + 0.48459 Diphosphate in the cytoplasm. bio1, no gene assigned.